Organism: Sorghum bicolor
Source: MapMan bin assignment (PLAZA 5.0)

Genes assigned to this bin (1):
- LOC8066009 ((R)-specific enoyl-CoA hydratase)

MapMan bin: Lipid metabolism > fatty acid biosynthesis > mitochondrial fatty acid synthase (mtFAS) system > hydroxyacyl-ACP dehydratase (mtHD)
Identifier: 5.1.5.6
Parent bin: Lipid metabolism > fatty acid biosynthesis > mitochondrial fatty acid synthase (mtFAS) system
